acetaldehyde biosynthesis I

Organism: Humulus lupulus
Source: HopCyc enzyme list, placed on PMN pathways by enzyme name (computationally predicted pathway/genome database)

Reaction steps:
1. ethanol + NAD+ <=> acetaldehyde + NADH + H+ (EC 1.1.1.1; ALCOHOL-DEHYDROG-RXN)
   enzyme: alcohol dehydrogenase, encoded by 001211F.G15, 003520F.G10, 001176F.G15, 002012F.G44, 005970F.G27, 001529F.G4, 001176F.G16, 004204F.G13, 003572F.G14, 000647F.G12, 001221F.G54, 001211F.G16, 002878F.G24, 001461F.G7, 001395F.G49, 000694F.G21, 000198F.G54, 003128F.G29, 004377F.G10, 000647F.G66, 007363F.G4, 001014F.G47

Genes (22): 001211F.G15, 003520F.G10, 001176F.G15, 002012F.G44, 005970F.G27, 001529F.G4, 001176F.G16, 004204F.G13, 003572F.G14, 000647F.G12, 001221F.G54, 001211F.G16, 002878F.G24, 001461F.G7, 001395F.G49, 000694F.G21, 000198F.G54, 003128F.G29, 004377F.G10, 000647F.G66, 007363F.G4, 001014F.G47

Identifier: PWY-6333
Synonyms: anoxic acetaldehyde biosynthesis; flooding related acetaldehyde biosynthesis
Pathway class: Acetaldehyde Biosynthesis
Linked pathways: pyruvate -> glycolysis I (from glucose 6-phosphate)
Evidence in the reference record: experimental
References: PMID 12857811

Summary (from the reference record of this pathway):
Acetaldehyde is one of the products that are released by plants into the atmosphere. This compound is reactive and of immense interest to atmospheric chemists, who are not able to account for large amounts of biogenic acetaldehyde [PMID 19538397]. This pathway describes the biosynthesis of acetaldehyde under flooding conditions. Under these conditions acetaldehyde is primarily emmited from the roots. One source of acetaldehyde is ethanol, which is produced under anoxic conditions. The ethanol is reduced to acetaldehyde by alcohol dehydrogenase enzymes. Another source for acetaldehyde is pyruvate. The roots use glycosis as the main source of ATP under flooding, resulting in pyruvate formation. The pyruvate is decarboxylated by the pyruvate decarboxylase (PDC) to form acetaldehyde. Pyruvic decarboxylase (PDC) is essential for the survival of plants under anaerobic conditions [PMID 8806407]. Sequence comparison of cis-regulating signals of acetaldehyde dehydrogenase (adh) from different species such as Nicotiana tabacum, Pisum sativum and Zea mays showed that a short stretch of the promoter region may be involved in the anaerobic regulation of plant adh genes [PMID 3309331].
